One subsystem of KBase model GCF_000219105.1, a genome-scale metabolic model of Corallococcus macrosporus: 4 reactions and 7 genes.
The model file names no subsystems; reactions are grouped by the subsystem or pathway that their identifiers have in BiGG, VMH, KEGG or MetaCyc, so a group may be only a fragment of its pathway.

1. (R)-3-Hydroxybutanoate:NAD+ oxidoreductase, EC 1.1.1.30
   NAD + (R)-3-Hydroxybutanoate ⇌ NADH + H+ + Acetoacetate  (cytosol)
   Genes: LILAB_RS01630

2. succinyl-CoA:acetoacetate CoA-transferase, EC 2.8.3.5
   Succinyl-CoA + Acetoacetate ⇌ Succinate + Acetoacetyl-CoA  (cytosol)
   Genes: LILAB_RS26740 or LILAB_RS26745

3. acetyl-CoA:acetoacetyl-CoA C-acetyltransferase (thioester-hydrolysing, carboxymethyl-forming), EC 2.3.3.10, 4.1.3.5
   H2O + Acetyl-CoA + Acetoacetyl-CoA → CoA + H+ + HMG-CoA  (cytosol)
   Genes: LILAB_RS21045 and LILAB_RS29040

4. (S)-3-hydroxy-3-methylglutaryl-CoA acetoacetate-lyase (acetyl-CoA-forming), EC 4.1.3.4
   HMG-CoA ⇌ Acetyl-CoA + Acetoacetate  (cytosol)
   Genes: LILAB_RS26015 and LILAB_RS26560

Subsystem: Synthesis and degradation of ketone bodies